L-isoleucine biosynthesis I (from threonine)

Organism: Zea mays Oh7B
Source: MaizeGDB_E2P2_Oh7B E2P2 pathway table (computationally predicted pathway/genome database)

Reactions in order:
1. L-threonine => (Z)-2-aminobutenoate + H2O (RXN-15122)
   no enzyme is linked to this step in the database
2. (Z)-2-aminobutenoate => 2-iminobutanoate (RXN-15121; spontaneous)
3. 2-iminobutanoate + H2O => 2-oxobutanoate + ammonium (EC 3.5.99.10; RXN-15123; spontaneous)
   enzyme: 2-iminobutanoate/2-iminopropanoate deaminase, encoded by Zm00038ab330430
   follows step 1
4. H+ + pyruvate + 2-oxobutanoate => (S)-2-aceto-2-hydroxybutanoate + CO2 (EC 2.2.1.6; ACETOOHBUTSYN-RXN)
   enzyme: acetolactate synthase, encoded by Zm00038ab114850, Zm00038ab183400, Zm00038ab186980, Zm00038ab246690, Zm00038ab251570
   follows step 1
5. H+ + (S)-2-aceto-2-hydroxybutanoate + NADPH => (R)-2,3-dihydroxy-3-methylpentanoate + NADP+ (EC 1.1.1.86; ACETOOHBUTREDUCTOISOM-RXN)
   enzyme: ketol-acid reductoisomerase (NADP(+)), encoded by Zm00038ab157800, Zm00038ab161310, Zm00038ab352330
6. (R)-2,3-dihydroxy-3-methylpentanoate => (3S)-3-methyl-2-oxopentanoate + H2O (EC 4.2.1.9; DIHYDROXYMETVALDEHYDRAT-RXN)
   enzyme: dihydroxy-acid dehydratase, encoded by Zm00038ab040280, Zm00038ab178390
7. L-glutamate + (3S)-3-methyl-2-oxopentanoate => L-isoleucine + 2-oxoglutarate (EC 2.6.1.42; BRANCHED-CHAINAMINOTRANSFERILEU-RXN)
   enzyme: branched-chain-amino-acid transaminase, encoded by Zm00038ab009890, Zm00038ab018150, Zm00038ab023600, Zm00038ab075770, Zm00038ab352820, Zm00038ab421200

Genes (17): Zm00038ab330430, Zm00038ab114850, Zm00038ab183400, Zm00038ab186980, Zm00038ab246690, Zm00038ab251570, Zm00038ab157800, Zm00038ab161310, Zm00038ab352330, Zm00038ab040280, Zm00038ab178390, Zm00038ab009890, Zm00038ab018150, Zm00038ab023600, Zm00038ab075770, Zm00038ab352820, Zm00038ab421200

Identifier: ILEUSYN-PWY
Pathway class: L-isoleucine Biosynthesis
Linked pathways: L-threonine -> L-threonine biosynthesis
Evidence in the reference record: experimental

Summary (from the reference record of this pathway):
All three branched-chain amino acids, leucine, isoleucine and valine, are essential amino acids, which human and animals must obtain from their diet. The biosynthesis pathways in plants are largely inferred from microbial pathways. Valine and leucine are both derived from pyruvate. Their biosynthesis shares the same initial steps. On the other hand, isoleucine is derived from threonine. However, the isoleucine biosynthesis pathway is almost parallel to valine biosynthesis, except for its first step which involves a threonine deaminase. These two pathways share four common enzymes, each enzyme has dual substrate specificity. Many steps in the branched-chain amino acid biosynthesis pathways are commercially significant targets for herbicides. They include threonine deaminase, acetolactate synthase, and ketol-acid reductoisomerase. This pathway occurs in plastids.
